Organism: Daucus carota
Source: MapMan bin assignment (PLAZA 5.0)

E4 multiubiquitination enzyme (1):
DCAR_011063

Adaptor (1):
DCAR_022097

Deglycosylating peptide:N-glycanase (1):
DCAR_029737

MapMan bin: Protein homeostasis > ubiquitin-proteasome system > membrane-associated protein degradation > ER-associated protein degradation (ERAD) > substrate processing
Identifier: 19.2.4.2.3
Parent bin: Protein homeostasis > ubiquitin-proteasome system > membrane-associated protein degradation > ER-associated protein degradation (ERAD)
Child terms with annotated genes: Protein homeostasis > ubiquitin-proteasome system > membrane-associated protein degradation > ER-associated protein degradation (ERAD) > substrate processing > E4 multiubiquitination enzyme (UFD2) (1); Protein homeostasis > ubiquitin-proteasome system > membrane-associated protein degradation > ER-associated protein degradation (ERAD) > substrate processing > ubiquitin-binding adaptor (UFD3) (1); Protein homeostasis > ubiquitin-proteasome system > membrane-associated protein degradation > ER-associated protein degradation (ERAD) > substrate processing > deglycosylating peptide:N-glycanase (PNG1) (1)
